Organism: Gossypium hirsutum
Source: MapMan bin assignment (PLAZA 5.0)

Genes assigned to this bin (4):
Gohir.A11G193300, Gohir.A12G072300, Gohir.D11G200400, Gohir.D12G070200

MapMan bin: Coenzyme metabolism > NAD/NADP biosynthesis > Preiss-Handler salvage pathway > nicotinate phosphoribosyltransferase (NAPRT)
Identifier: 7.9.2.2
Parent bin: Coenzyme metabolism > NAD/NADP biosynthesis > Preiss-Handler salvage pathway
